Coenzyme A biosynthesis in Spiroplasma turonicum

Class: Cofactor biosynthesis. Proteins placed by automatic annotation (unreviewed entries).

Sub-pathway: CoA from (R)-pantothenate
Step 1 of 5: pantothenate kinase (EC 2.7.1.33). Genes: coaX (STURON_00134, A0A0K1P4Z6)
  (R)-pantothenate + ATP = (R)-4'-phosphopantothenate + ADP + H(+) [RHEA:16373]
Step 3 of 5: phosphopantothenoylcysteine decarboxylase (EC 4.1.1.36); phosphopantothenate--cysteine ligase (CTP) (EC 6.3.2.5). Genes: dfp (STURON_00406, A0A0K1P6Z2)
  N-[(R)-4-phosphopantothenoyl]-L-cysteine + H(+) = (R)-4'-phosphopantetheine + CO2 [RHEA:16793]
  (R)-4'-phosphopantothenate + L-cysteine + CTP = N-[(R)-4-phosphopantothenoyl]-L-cysteine + CMP + diphosphate + H(+) [RHEA:19397]
Step 4 of 5: pantetheine-phosphate adenylyltransferase (EC 2.7.7.3). Genes: coaD (STURON_00135, A0A0K1P4Z4)
  (R)-4'-phosphopantetheine + ATP + H(+) = 3'-dephospho-CoA + diphosphate [RHEA:19801]
